Organism: Calamus simplicifolius
Source: MapMan bin assignment (PLAZA 5.0)

Genes assigned to this bin (3):
- CALSI_Maker00018650
- CALSI_Maker00043332
- CALSI_Maker00046292

MapMan bin: Coenzyme metabolism > tetrahydrofolate metabolism > p-aminobenzoate biosynthesis > aminodeoxychorismate lyase
Identifier: 7.5.1.2
Parent bin: Coenzyme metabolism > tetrahydrofolate metabolism > p-aminobenzoate biosynthesis
